Complex: Predicted complex ARF6-MUC20
Organism: Homo sapiens
Complex Portal accession: CPX-23424

Components:
- ARF6 (ADP-ribosylation factor 6, UniProt P62330)
- MUC20 (Mucin-20, UniProt Q8N307)

hu.MAP: huMAP3_05280.1
Evidence: machine learning method evidence used in automatic assertion (ECO:0008004)